Pathway: Fructose and mannose metabolism - Neogale vison (American mink)
KEGG pathway nvs00051
Organism: Neogale vison (American mink) (Eukaryotes > Animals > Mammals > Carnivora)
Derived from the reference map by orthology, which does not show that the pathway is active here.
Class: Metabolism > Carbohydrate metabolism

## GDP-Man biosynthesis, Man => GDP-Man (module M01015, complete in this genome)
(1) D-Mannose => D-Mannose 6-phosphate. ATP + D-Mannose <=> ADP + D-Mannose 6-phosphate (R01326, EC 2.7.1.1). Catalysed by hexokinase: HK3 (122892422), HKDC1 (122900744), HK1 (122900745), HK2 (122915030).
(2) D-Mannose 6-phosphate <=> D-Mannose 1-phosphate (R01818, EC 5.4.2.8). Catalysed by phosphomannomutase: PMM1 (122891607), PMM2 (122896001).
(3) D-Mannose 1-phosphate => GDP-mannose. GTP + D-Mannose 1-phosphate <=> Diphosphate + GDP-mannose (R00885, EC 2.7.7.13). Catalysed by mannose-1-phosphate guanylyltransferase: GMPPA (122902343), GMPPB (122909422).

## GDP-L-Fuc biosynthesis, GDP-Man => GDP-L-Fuc (module M01016, complete in this genome)
(1) GDP-mannose => GDP-4-dehydro-6-deoxy-D-mannose. GDP-mannose <=> GDP-4-dehydro-6-deoxy-D-mannose + H2O (R00888, EC 4.2.1.47). Catalysed by GDPmannose 4,6-dehydratase: GMDS (122912299).
(2) GDP-4-dehydro-6-deoxy-D-mannose => GDP-L-fucose. GDP-L-fucose + NADP+ <=> GDP-4-dehydro-6-deoxy-D-mannose + NADPH + H+ (R05692, EC 1.1.1.271). Catalysed by GDP-L-fucose synthase: GFUS (122904248).

## Further reactions
- D-Fructose 6-phosphate <=> D-Mannose 6-phosphate. D-Mannose 6-phosphate <=> D-Fructose 6-phosphate (R00772, EC 5.3.1.8). Catalysed by mannose-6-phosphate isomerase: MPI (122894406).
- D-Fructose => D-Fructose 6-phosphate. ATP + D-Fructose <=> ADP + D-Fructose 6-phosphate (R00760, EC 2.7.1.1). Catalysed by hexokinase: HK3, HKDC1, HK1, HK2.
- D-Fructose 6-phosphate => D-Fructose 1,6-bisphosphate. ATP + D-Fructose 6-phosphate <=> ADP + D-Fructose 1,6-bisphosphate (R00756, EC 2.7.1.11). Catalysed by 6-phosphofructokinase 1: PFKM (122891260), PFKP (122892586), PFKL (122908230).
- D-Fructose 1,6-bisphosphate => D-Fructose 6-phosphate. D-Fructose 1,6-bisphosphate + H2O <=> D-Fructose 6-phosphate + Orthophosphate (R00762, EC 3.1.3.11). Catalysed by fructose-1,6-bisphosphatase I: FBP2 (122916957), FBP1 (122917635).
- D-Fructose 1,6-bisphosphate <=> D-Glyceraldehyde 3-phosphate. D-Fructose 1,6-bisphosphate <=> Glycerone phosphate + D-Glyceraldehyde 3-phosphate (R01068, EC 4.1.2.13). Catalysed by fructose-bisphosphate aldolase, class I: ALDOA (122896184), ALDOC (122906412), ALDOB (122917399).
- D-Glyceraldehyde 3-phosphate <=> Glycerone phosphate (R01015, EC 5.3.1.1). Catalysed by triosephosphate isomerase (TIM): TPI1 (122891445).
- beta-D-Fructose 2,6-bisphosphate => D-Fructose 6-phosphate. beta-D-Fructose 2,6-bisphosphate + H2O <=> D-Fructose 6-phosphate + Orthophosphate (R00763, EC 3.1.3.46). Catalysed by 6-phosphofructo-2-kinase / fructose-2,6-biphosphatase 3: PFKFB3 (122892208); fructose-2,6-bisphosphatase: TIGAR (122891455); 6-phosphofructo-2-kinase / fructose-2,6-biphosphatase 1: PFKFB1 (122896348); 6-phosphofructo-2-kinase / fructose-2,6-biphosphatase 2: PFKFB2 (122918738); 6-phosphofructo-2-kinase / fructose-2,6-biphosphatase 4: PFKFB4 (122909455).
- D-Fructose => D-Fructose 1-phosphate. ATP + D-Fructose <=> ADP + D-Fructose 1-phosphate (R00866, EC 2.7.1.3). Catalysed by ketohexokinase: KHK (122915230).
- D-Fructose 1-phosphate <=> Glycerone phosphate + D-Glyceraldehyde (R02568, EC 4.1.2.13). Catalysed by fructose-bisphosphate aldolase, class I: ALDOA, ALDOC, ALDOB.
- D-Glyceraldehyde => D-Glyceraldehyde 3-phosphate. ATP + D-Glyceraldehyde <=> ADP + D-Glyceraldehyde 3-phosphate (R01059, EC 2.7.1.28). Catalysed by triose/dihydroxyacetone kinase / FAD-AMP lyase (cyclizing): TKFC (122912978).
- beta-D-Fructose 2,6-bisphosphate => beta-D-Fructose 6-phosphate. beta-D-Fructose 2,6-bisphosphate + H2O <=> beta-D-Fructose 6-phosphate + Orthophosphate (R02731, EC 3.1.3.46). Catalysed by 6-phosphofructo-2-kinase / fructose-2,6-biphosphatase 3: PFKFB3; fructose-2,6-bisphosphatase: TIGAR.
- D-Sorbitol <=> D-Fructose. D-Sorbitol + NAD+ <=> D-Fructose + NADH + H+ (R00875, EC 1.1.1.14). Catalysed by L-iditol 2-dehydrogenase: SORD (122893508).
- D-Sorbitol <=> alpha-D-Glucose. D-Sorbitol + NADP+ <=> alpha-D-Glucose + NADPH + H+ (R01787, EC 1.1.1.21). Catalysed by aldehyde reductase: 122905087.
- L-Fucose => L-Fucose 1-phosphate. ATP + L-Fucose <=> ADP + L-Fucose 1-phosphate (R03161, EC 2.7.1.52). Catalysed by fucokinase: FCSK (122911255).
- L-Fucose 1-phosphate <=> GDP-L-fucose. GTP + L-Fucose 1-phosphate <=> Diphosphate + GDP-L-fucose (R01951, EC 2.7.7.30). Catalysed by fucose-1-phosphate guanylyltransferase: 122900093.
- L-Fucose => L-Fucono-1,5-lactone. L-Fucose + NAD+ <=> L-Fucono-1,5-lactone + NADH + H+ (R08926, EC 1.1.1.122). Catalysed by D-threo-aldose 1-dehydrogenase: HSD17B14 (122911851).
- L-Fuconate => 2-Dehydro-3-deoxy-L-fuconate. L-Fuconate <=> 2-Dehydro-3-deoxy-L-fuconate + H2O (R03688, EC 4.2.1.68). Catalysed by L-fuconate dehydratase: ENOSF1 (122902999).
- alpha-L-Fucopyranose <=> beta-L-Fucopyranose (R10764, EC 5.1.3.29). Catalysed by L-fucose mutarotase: FUOM (122901241).

## Modules complete in this genome
- GDP-L-Fuc biosynthesis, GDP-Man => GDP-L-Fuc (M01016)
- GDP-Man biosynthesis, Man => GDP-Man (M01015)
- GDP-Man biosynthesis, Fru-6P => GDP-Man (M01000)
